Organism: Spirodela polyrhiza
Source: MapMan bin assignment (MapMan store resource 545)

Genes assigned to this bin (1):
- spipo2g0070000

MapMan bin: Protein homeostasis > ubiquitin-proteasome system > N-degron pathways > Pro/N-degron pathway > GID ubiquitination complex > component GID5
Identifier: 19.2.1.3.1.5
Parent bin: Protein homeostasis > ubiquitin-proteasome system > N-degron pathways > Pro/N-degron pathway > GID ubiquitination complex
